# Vesicle trafficking > post-Golgi trafficking > target membrane fusion > membrane fusion complexes > non-SNARE-type phytolongin

Organism: Miscanthus sinensis
Source: MapMan bin assignment (PLAZA 5.0)

Genes assigned to this bin (2):
- Misin07G210600
- Misin13G004300

Identifier: 22.3.5.1.6
Parent bin: Vesicle trafficking > post-Golgi trafficking > target membrane fusion > membrane fusion complexes
